Organism: Pengzhenrongella sicca. Proteins placed by automatic annotation (unreviewed entries).

Member: glucuronate isomerase (EC 5.3.1.12). Genes: uxaC (J4E96_01470, A0A8A4ZL55)
  D-glucuronate = D-fructuronate [RHEA:13049]
Member: mannonate dehydratase (EC 4.2.1.8). Genes: uxuA (J4E96_16705, A0A8A4ZH21), uxuA (J4E96_01490, A0A8A4ZJH2)
  D-mannonate = 2-dehydro-3-deoxy-D-gluconate + H2O [RHEA:20097]

Pathway: pentose and glucuronate interconversion (carbohydrate metabolism) in Pengzhenrongella sicca.
